Pathway: Vitamin B6 metabolism - Bacillus wiedmannii
KEGG pathway bwd00750
Organism: Bacillus wiedmannii (Prokaryotes > Bacteria > Bacilli > Bacillus)
Genes are placed on KEGG's reference pathway by orthology. The organism may not use every step.
Class: Metabolism > Metabolism of cofactors and vitamins

Reactions:
2-Oxo-3-hydroxy-4-phosphobutanoate <=> O-Phospho-4-hydroxy-L-threonine. O-Phospho-4-hydroxy-L-threonine + 2-Oxoglutarate <=> 2-Oxo-3-hydroxy-4-phosphobutanoate + L-Glutamate (R05085, EC 2.6.1.52). Catalysed by phosphoserine aminotransferase: CT694_17195.
D-Ribose 5-phosphate + D-Glyceraldehyde 3-phosphate + L-Glutamine => Pyridoxal phosphate. D-Ribose 5-phosphate + D-Glyceraldehyde 3-phosphate + L-Glutamine <=> Pyridoxal phosphate + L-Glutamate + 3 H2O + Orthophosphate (R10089, EC 4.3.3.6). Catalysed by pyridoxal 5'-phosphate synthase pdxS subunit: CT694_00075; pyridoxal 5'-phosphate synthase pdxT subunit: pdxT (CT694_00080).
O-Phospho-4-hydroxy-L-threonine => 4-Hydroxy-L-threonine. O-Phospho-4-hydroxy-L-threonine + H2O <=> 4-Hydroxy-L-threonine + Orthophosphate (R05086, EC 4.2.3.1). Catalysed by threonine synthase: CT694_10750.
Pyridoxal => Pyridoxal phosphate. ATP + Pyridoxal <=> ADP + Pyridoxal phosphate (R00174, EC 2.7.1.35). Catalysed by pyridoxine kinase: thiD (CT694_29080).
Pyridoxine => Pyridoxine phosphate. ATP + Pyridoxine <=> ADP + Pyridoxine phosphate (R01909, EC 2.7.1.35). Catalysed by pyridoxine kinase: thiD.
Pyridoxamine => Pyridoxamine phosphate. ATP + Pyridoxamine <=> ADP + Pyridoxamine phosphate (R02493, EC 2.7.1.35). Catalysed by pyridoxine kinase: thiD.

Modules complete in this genome:
Pyridoxal phosphate biosynthesis, R5P + glyceraldehyde-3P + glutamine => pyridoxal-P (M00916)
